# Vesicle trafficking > post-Golgi trafficking > vacuolar protein sorting > regulatory factor (COV1)

Organism: Lolium perenne
Source: MapMan bin assignment (PLAZA 5.0)

Genes assigned to this bin (1):
- V3.Lp_chr5_0G5744

Identifier: 22.3.3.3
Parent bin: Vesicle trafficking > post-Golgi trafficking > vacuolar protein sorting
